D-alanine biosynthesis in Butyricicoccus pullicaecorum 1.2

Class: Amino-acid biosynthesis. Proteins placed by automatic annotation (unreviewed entries).

Sub-pathway: D-alanine from L-alanine
Step 1 of 1: alanine racemase (EC 5.1.1.1). Genes: HMPREF1526_01428 (R8W5I1)
  L-alanine = D-alanine [RHEA:20249]
